Organism: Pseudoalteromonas luteoviolacea DSM 6061. Proteins placed by automatic annotation (unreviewed entries).

Member: 3-deoxy-8-phosphooctulonate synthase (EC 2.5.1.55). Genes: kdsA (N475_21790, A0A161ZTZ5)
  D-arabinose 5-phosphate + phosphoenolpyruvate + H2O = 3-deoxy-alpha-D-manno-2-octulosonate-8-phosphate + phosphate [RHEA:14053]
Member: Kdo2-lipid IVA acyltransferase (EC 2.3.1.241). Genes: lpxL (N475_07060, A0A167BPB0)
  an alpha-Kdo-(2->4)-alpha-Kdo-(2->6)-lipid IVA + a fatty acyl-[ACP] = an alpha-Kdo-(2->4)-alpha-Kdo-(2->6)-(acyl)-lipid IVA + holo-[ACP] [RHEA:69396]

Pathway: lipopolysaccharide biosynthesis (bacterial outer membrane biogenesis) in Pseudoalteromonas luteoviolacea DSM 6061.
